Pentose phosphate pathway in Glacieibacterium arshaanense

Class: Carbohydrate degradation. Proteins placed by automatic annotation (unreviewed entries).

Sub-pathway: D-glyceraldehyde 3-phosphate and beta-D-fructose 6-phosphate from D-ribose 5-phosphate and D-xylulose 5-phosphate (non-oxidative stage)
Step 2 of 3: transaldolase (EC 2.2.1.2). Genes: fsa (EUV02_14640, A0A4Y9EKE6)
  D-sedoheptulose 7-phosphate + D-glyceraldehyde 3-phosphate = D-erythrose 4-phosphate + beta-D-fructose 6-phosphate [RHEA:17053]

Sub-pathway: D-ribulose 5-phosphate from D-glucose 6-phosphate (oxidative stage)
Step 1 of 3: glucose-6-phosphate dehydrogenase (NADP(+)) (EC 1.1.1.49); glucose-6-phosphate dehydrogenase [NAD(P)(+)] (EC 1.1.1.363). Genes: zwf (EUV02_02540, A0A4Y9ERF7)
  D-glucose 6-phosphate + NADP(+) = 6-phospho-D-glucono-1,5-lactone + NADPH + H(+) [RHEA:15841]
Step 2 of 3: 6-phosphogluconolactonase (EC 3.1.1.31). Genes: pgl (EUV02_13055, A0A4Y9EKX5)
  6-phospho-D-glucono-1,5-lactone + H2O = 6-phospho-D-gluconate + H(+) [RHEA:12556]
